Arginine and proline metabolism in Nitrincola nitratireducens AK23
Subsystem of EMBL GEMs Nitrincola nitratireducens AK23, a genome-scale metabolic model of Nitrincola nitratireducens AK23. It holds 33 reactions and 21 genes.
The model file names no subsystems; reactions are grouped by the subsystem or pathway that their identifiers have in BiGG, VMH, KEGG or MetaCyc, so a group may be only a fragment of its pathway.

1. Adenosylmethionine decarboxylase, EC 4.1.1.50
   S-Adenosyl-L-methionine + H+ => S-Adenosylmethioninamine + CO2  (cytosol)
   Genes: WP_036513057.1

2. Spermidine synthase, EC 2.5.1.16
   S-Adenosylmethioninamine + Putrescine => 5-Methylthioadenosine + H+ + Spermidine  (cytosol)

3. Methylthioadenosine nucleosidase, EC 3.2.2.9
   5-Methylthioadenosine + H2O => 5-Methylthio-D-ribose + Adenine  (cytosol)
   Genes: WP_051514358.1

4. 5  methylthioadenosine phosphorylase, EC 2.4.2.28
   5-Methylthioadenosine + Phosphate => Adenine + 5-Methylthio-5-deoxy-D-ribose 1-phosphate  (cytosol)
   Genes: WP_036507987.1

5. 5-methylthioribose-1-phosphate isomerase, EC 5.3.1.23
   5-Methylthio-5-deoxy-D-ribose 1-phosphate <=> 5-Methylthio-5-deoxy-D-ribulose 1-phosphate  (cytosol)

6. 5-Methylthio-5-deoxy-D-ribulose 1-phosphate dehydratase, EC 4.2.1.109
   5-Methylthio-5-deoxy-D-ribulose 1-phosphate => H2O + 2,3-diketo-5-methylthio-1-phosphopentane  (cytosol)

7. 2 3 diketo 5 methylthio 1 phosphopentane degradation reaction
   3 H2O + 2,3-diketo-5-methylthio-1-phosphopentane => Formate + 6 H+ + Phosphate + 2-keto-4-methylthiobutyrate  (cytosol)

8. 2-keto-4-methylthiobutyrate transamination, EC 2.6.1.5, 2.6.1.57
   L-Glutamate + 2-keto-4-methylthiobutyrate => 2-Oxoglutarate + L-Methionine  (cytosol)
   Genes: WP_036510910.1

9. 4-aminobutyrate transaminase, EC 2.6.1.19
   4-Aminobutanoate + 2-Oxoglutarate => L-Glutamate + Succinic semialdehyde  (cytosol)
   Genes: WP_036511357.1

10. N-acetylglutamate synthase, EC 2.3.1.1
   Acetyl-CoA + L-Glutamate => N-Acetyl-L-glutamate + CoA + H+  (cytosol)
   Genes: WP_089503595.1

11. Acetylglutamate kinase, EC 2.7.2.8
   N-Acetyl-L-glutamate + ATP => N-Acetyl-L-glutamyl 5-phosphate + ADP  (cytosol)
   Genes: WP_036511767.1

12. N-acetyl-g-glutamyl-phosphate reductase, EC 1.2.1.38
   N-Acetyl-L-glutamate 5-semialdehyde + NADP+ + Phosphate <=> N-Acetyl-L-glutamyl 5-phosphate + H+ + NADPH  (cytosol)
   Genes: WP_036514294.1

13. Acetylornithine transaminase, EC 2.6.1.11
   N2-Acetyl-L-ornithine + 2-Oxoglutarate <=> N-Acetyl-L-glutamate 5-semialdehyde + L-Glutamate  (cytosol)
   Genes: WP_036511357.1

14. N-acetylornithine deacetylase
   N-Acetyl-L-glutamate 5-semialdehyde + H2O => Acetate + L-Glutamate 5-semialdehyde  (cytosol)

15. L-glutamate 5-semialdehyde dehydratase (spontaneous)
   L-Glutamate 5-semialdehyde => 1-Pyrroline-5-carboxylate + H+ + H2O  (cytosol)
   Genes: none (spontaneous)

16. 1-pyrroline-5-carboxylate dehydrogenase, EC 1.5.1.12
   1-Pyrroline-5-carboxylate + 2 H2O + NAD+ => L-Glutamate + H+ + NADH  (cytosol)
   Genes: WP_036512045.1

17. Glutamate 5-kinase, EC 2.7.2.11
   ATP + L-Glutamate => ADP + L-Glutamate 5-phosphate  (cytosol)
   Genes: WP_081763858.1

18. Glutamate-5-semialdehyde dehydrogenase, EC 1.2.1.41
   L-Glutamate 5-phosphate + H+ + NADPH => L-Glutamate 5-semialdehyde + NADP+ + Phosphate  (cytosol)
   Genes: WP_036512497.1

19. Pyrroline-5-carboxylate reductase, EC 1.5.1.2
   1-Pyrroline-5-carboxylate + 2 H+ + NADPH => NADP+ + L-Proline  (cytosol)
   Genes: WP_036507621.1

20. Proline dehydrogenase, EC 1.5.99.8
   FAD + L-Proline => 1-Pyrroline-5-carboxylate + FADH2 + H+  (cytosol)
   Genes: WP_036512045.1

21. Succinate-semialdehyde dehydrogenase (NAD), EC 1.2.1.24
   H2O + NAD+ + Succinic semialdehyde => 2 H+ + NADH + Succinate  (cytosol)
   Genes: WP_036506840.1 or WP_089503601.1

22. Succinate-semialdehyde dehydrogenase (NADP), EC 1.2.1.79
   H2O + NADP+ + Succinic semialdehyde => 2 H+ + NADPH + Succinate  (cytosol)
   Genes: WP_036506840.1 or WP_089503601.1

23. Ornithine transaminase, EC 2.6.1.13
   2-Oxoglutarate + Ornithine => L-Glutamate + L-Glutamate 5-semialdehyde  (cytosol)
   Genes: WP_036511357.1

24. Putrescine Transaminase, EC 2.6.1.82
   2-Oxoglutarate + Putrescine => 4-Aminobutanal + L-Glutamate  (cytosol)

25. Aminobutyraldehyde dehydrogenase, EC 1.2.1.3
   4-Aminobutanal + H2O + NAD+ => 4-Aminobutanoate + 2 H+ + NADH  (cytosol)
   Genes: WP_089503601.1

26. Arginine decarboxylase, EC 4.1.1.19
   L-Arginine + H+ => Agmatine + CO2  (periplasm)
   Genes: WP_036513151.1

27. Carbamoyl-phosphate synthase (glutamine-hydrolysing), EC 6.3.5.5
   2 ATP + L-Glutamine + H2O + Bicarbonate => 2 ADP + Carbamoyl phosphate + L-Glutamate + 2 H+ + Phosphate  (cytosol)
   Genes: WP_036514226.1

28. Ornithine carbamoyltransferase, EC 2.1.3.3
   Carbamoyl phosphate + Ornithine <=> L-Citrulline + H+ + Phosphate  (cytosol)
   Genes: WP_036511354.1

29. Argininosuccinate synthase, EC 6.3.4.5
   L-Aspartate + ATP + L-Citrulline => AMP + N(omega)-(L-Arginino)succinate + H+ + Diphosphate  (cytosol)
   Genes: WP_036511363.1

30. Argininosuccinate lyase, EC 4.3.2.1
   N(omega)-(L-Arginino)succinate <=> L-Arginine + Fumarate  (cytosol)
   Genes: WP_036511879.1

31. Arginine decarboxylase, EC 4.1.1.19
   L-Arginine + H+ => Agmatine + CO2  (cytosol)
   Genes: WP_036507038.1 or WP_036513151.1

32. Agmatinase, EC 3.5.3.11
   Agmatine + H2O => Putrescine + Urea  (cytosol)

33. Ornithine cyclodeaminase, EC 4.3.1.12
   Ornithine => Ammonium + L-Proline  (cytosol)
   Genes: WP_036507920.1